One subsystem of Gut microbiome atlas model msp_0889, a genome-scale metabolic model of unclassified Phascolarctobacterium (metagenomic species pangenome msp_0889): 9 reactions.
The model file names no subsystems; reactions are grouped by the subsystem or pathway that their identifiers have in BiGG, VMH, KEGG or MetaCyc, so a group may be only a fragment of its pathway.

1. UDP-N-acetylmuramoyl-L-alanyl-D-glutamyl-L-lysine:alanyl-D-alanine, EC 6.3.2.10
   ATP + Ala-Ala + UDP-N-acetylmuramoyl-L-alanyl-D-glutamyl-L-lysine -> ADP + Phosphate + H+ + UDP-N-acetylmuramoyl-L-alanyl-D-glutamyl-L-lysyl-D-alanyl-D-alanine  (cytosol)

2. UDP-N-acetylmuramoyl-L-alanyl-D-glutamyl-L-lysine:alanyl-D-alanine, EC 6.3.2.10
   ATP + Ala-Ala + UDP-N-acetylmuramoyl-L-alanyl-gamma-D-glutamyl-L-lysine -> ADP + Phosphate + H+ + UDPMurAc(oyl-L-Ala-D-gamma-Glu-L-Lys-D-Ala-D-Ala)  (cytosol)

3. UDPMurAc(oyl-L-Ala-D-gamma-Glu-L-Lys-D-Ala-D-Ala):undecaprenyl-, EC 2.7.8.13
   Undecaprenylphosphate + UDPMurAc(oyl-L-Ala-D-gamma-Glu-L-Lys-D-Ala-D-Ala) <-> UMP + MurAc(oyl-L-Ala-D-gamma-Glu-L-Lys-D-Ala-D-Ala)-diphospho- undecaprenol  (cytosol)

4. UDPMurAc(oyl-L-Ala-D-gamma-Glu-L-Lys-D-Ala-D-Ala):undecaprenyl-, EC 2.7.8.13
   Undecaprenylphosphate + UDP-N-acetylmuramoyl-L-alanyl-D-glutamyl-6-carboxy-L-lysyl-D-alanyl- D-alanine <-> UMP + Undecaprenyl-diphospho-N-acetylmuramoyl-L-alanyl-D-glutamyl-meso-2-6-diaminopimeloyl-D-alanyl-D-alanine  (cytosol)

5. UDP-N-acetylglucosamine-N-acetylmuramyl-(pentapeptide)pyrophosphoryl-undecaprenol N-acetylglucosamine transferase, EC 2.4.1.227
   UDP-N-acetylglucosamine + Undecaprenyl-diphospho-N-acetylmuramoyl-L-alanyl-D-glutamyl-meso-2-6-diaminopimeloyl-D-alanyl-D-alanine <-> UDP + Undecaprenyl-diphospho-N-acetylmuramoyl--N-acetylglucosamine-L-ala-D-glu-meso-2-6-diaminopimeloyl-D-ala-D-ala  (cytosol)

6. UDP-N-acetylglucosamine-N-acetylmuramyl-(pentapeptide)pyrophosphoryl-undecaprenol N-acetylglucosamine transferase, EC 2.4.1.227
   UDP-N-acetylglucosamine + MurAc(oyl-L-Ala-D-gamma-Glu-L-Lys-D-Ala-D-Ala)-diphospho- undecaprenol <-> UDP + Undecaprenyl-diphospho-N-acetylmuramoyl-(N-acetylglucosamine)-L-alanyl-gamma-D-glutamyl-L-lysyl-D-alanyl-D-alanine  (cytosol)

7. Undecaprenyl-diphospho-N-acetylmuramoyl-(N-acetylglucosamine)-, EC 6.3.1.2
   ATP + NH3 + Undecaprenyl-diphospho-N-acetylmuramoyl-(N-acetylglucosamine)-L-alanyl-gamma-D-glutamyl-L-lysyl-D-alanyl-D-alanine -> ADP + Phosphate + H+ + Undecaprenyl-diphospho-N-acetylmuramoyl-(N-acetylglucosamine)-L-alanyl-D-isoglutaminyl-L-lysyl-D-alanyl-D-alanine  (cytosol)

8. ATP:undecaprenol phosphotransferase, EC 2.7.1.66
   ATP + Undecaprenol -> ADP + Undecaprenylphosphate  (cytosol)

9. Undecaprenyl-diphosphate phosphohydrolase, EC 3.6.1.27
   H2O + Bactoprenyl diphosphate -> Phosphate + H+ + Undecaprenylphosphate  (cytosol)

Subsystem: Peptidoglycan biosynthesis